Pathway: Carbapenem biosynthesis - Devosia rhizosphaerae
KEGG pathway dri00332
Organism: Devosia rhizosphaerae (Prokaryotes > Bacteria > Alphaproteobacteria > Devosia)
Genes are placed on KEGG's reference pathway by orthology. The organism may not use every step.
Only part of this genome's gene assignments is listed here.
Class: Metabolism > Biosynthesis of other secondary metabolites

## Reactions
  L-Glutamate => L-Glutamyl 5-phosphate. ATP + L-Glutamate <=> ADP + L-Glutamyl 5-phosphate (R00239, EC 2.7.2.11). Catalysed by glutamate 5-kinase: proB (QOV41_01440).
